One subsystem of pAo (panAsp-GEM), a genome-scale metabolic model of Aspergillus oryzae: 10 reactions and 9 genes.

reaction | equation | compartment | EC | gene rule | PMID
CO2 plasma membrane transport | CO2 [extracellular] <-> CO2 [cytoplasm] | several | - | - | -
H2O plasma membrane transport | H2O [extracellular] <-> H2O [cytoplasm] | several | - | - | -
O2 plasma membrane transport | oxygen [extracellular] -> oxygen [cytoplasm] | several | - | - | -
H3PO4 plasma membrane transport | phosphate [extracellular] -> phosphate [cytoplasm] | several | - | - | -
H2SO3 plasma membrane transport | sulfite [extracellular] -> sulfite [cytoplasm] | several | - | - | -
Sulfate transporter | sulfate [extracellular] -> sulfate [cytoplasm] | several | - | cluster_1830 or cluster_1952 | -
Ammonium transporter | NH3 [extracellular] <-> NH3 [cytoplasm] | several | - | cluster_6786 or cluster_8393 or cluster_8887 | -
Nitrate permease | nitrate [extracellular] -> nitrate [cytoplasm] | several | - | cluster_672 | -
Potassium ion transporter | potassium [extracellular] <-> potassium [cytoplasm] | several | - | cluster_2386 or cluster_3274 | -
Na+/H+ exchanger | sodium [extracellular] <-> sodium [cytoplasm] | several | - | cluster_1911 | -

Genes: cluster_1830, cluster_1952, cluster_6786, cluster_8393, cluster_8887, cluster_672, cluster_2386, cluster_3274, cluster_1911

Subsystem: Transport, plasma membrane (Other compounds)